# Polyamine metabolism > cadaverine biosynthesis > lysine decarboxylase

Organism: Musa acuminata
Source: MapMan bin assignment (PLAZA 5.0)

Genes assigned to this bin (2):
- Ma00_g04260
- Ma10_g16970

Identifier: 8.3.1
Parent bin: Polyamine metabolism > cadaverine biosynthesis
